Chlorophyll biosynthesis in Calothrix parasitica NIES-267

Class: Porphyrin-containing compound metabolism. Proteins placed by automatic annotation (unreviewed entries).

Member: magnesium chelatase (EC 6.6.1.1). Genes: chlD (NIES267_13840, A0A1Z4LL13), NIES267_69540 (A0A1Z4M1S2)
  protoporphyrin IX + Mg(2+) + ATP + H2O = Mg-protoporphyrin IX + ADP + phosphate + 3 H(+) [RHEA:13961]
Other members. Genes: NIES267_00310 (A0A1Z4LH94)
